One subsystem of 1206720.4 (emmamglass/ProbioticsAndWomensHealth), a genome-scale metabolic model of Nocardia aobensis NBRC 100429: 14 reactions and 21 genes.
The model file names no subsystems; reactions are grouped by the subsystem or pathway that their identifiers have in BiGG, VMH, KEGG or MetaCyc, so a group may be only a fragment of its pathway.
Identifiers like xcp:XCR_0125 are KEGG genes, often of other species, which seem to stand in for this genome's matching genes.

reaction | equation | compartment | EC | gene rule | PMID
Protein-S Isoprenylcysteine O-Methyltransferase | Protein C-terminal S-farnesyl-L-cysteine + S-Adenosyl-L-methionine <-> Protein C-terminal S-farnesyl-L-cysteine methyl ester + S-Adenosyl-homocysteine | cytosol | 2.1.1.100 | xcp:XCR_0125 | -
(E)-4-hydroxy-3-methylbut-2-en-1-yl-diphosphate:oxidized ferredoxin | 2-C-methyl-D-erythritol2-4-cyclodiphosphate + 2 H+ + 2 Reducedferredoxin <-> H2O + 1-Hydroxy-2-methyl-2-butenyl 4-diphosphate + 2 Oxidizedferredoxin | cytosol | 1.17.7.1 | nno:NONO_c55410 or kit:CFP65_0693 | -
(E)-4-hydroxy-3-methylbut-2-en-1-yl diphosphate reductase | 1-Hydroxy-2-methyl-2-butenyl 4-diphosphate + NADH + H+ -> H2O + NAD + DMAPP | cytosol | 1.17.1.2 | mtho:MOTHE_c13140 or nno:NONO_c55620 or nno:NONO_c65310 | -
Isopentenylpyrophosphate Isomerase | Isopentenyldiphosphate <-> DMAPP | cytosol | 5.3.3.2 | fmr:Fuma_04616 or nno:NONO_c25590 | -
(2E,6E)-farnesyl diphosphate synthetase | Isopentenyldiphosphate + DMAPP -> PPi + H+ + Geranyldiphosphate | cytosol | 2.5.1.1 | nno:NONO_c39330 or nno:NONO_c38580 or nno:NONO_c23490 or nno:NONO_c55600 | -
(2E,6E)-farnesyl diphosphate synthase | Geranyldiphosphate + Isopentenyldiphosphate -> PPi + H+ + Farnesyldiphosphate | cytosol | 2.5.1.10 | nno:NONO_c39330 or nno:NONO_c38580 or nno:NONO_c23490 or nno:NONO_c55600 | -
Trans,Trans-Farnesyl-Diphosphate:Isopentenyl-Diphosphate Farnesyltranstransferase | Isopentenyldiphosphate + Farnesyldiphosphate -> PPi + H+ + Geranylgeranyl diphosphate | cytosol | 2.5.1.29 | nno:NONO_c39330 or nno:NONO_c38580 or nno:NONO_c23490 or nno:NONO_c55600 | -
Heppp Synthase | 4 Isopentenyldiphosphate + Farnesyldiphosphate -> all-trans-Heptaprenyl diphosphate + 4 PPi + 4 H+ | cytosol | 2.5.1.30 | nsl:BOX37_29335 or nno:NONO_c69630 or sbh:SBI_00210 | -
Z-farnesyl diphosphate synthase | Isopentenyldiphosphate + Geranyldiphosphate -> (2Z,6E)-Farnesyl diphosphate + PPi + H+ | cytosol | 2.5.1.68 | nno:NONO_c65530 | -
(E)-4-hydroxy-3-methylbut-2-en-1-yl diphosphate reductase | NADPH + H+ + 1-Hydroxy-2-methyl-2-butenyl 4-diphosphate -> H2O + NADP + Isopentenyldiphosphate | cytosol | 1.17.1.2 | mtho:MOTHE_c13140 or nno:NONO_c55620 or nno:NONO_c65310 | -
Di-Trans,Poly-Cis-Decaprenyl-Diphosphate:Isopentenyl-Diphosphate | trans,trans,cis-Geranylgeranyl diphosphate + 7 Isopentenyldiphosphate -> 7 PPi + 7 H+ + Bactoprenyl diphosphate | cytosol | 2.5.1.31 | nno:NONO_c58030 | -
2-C-methyl-D-erythritol 2,4-cyclodiphosphate synthase | CMP + 2-C-methyl-D-erythritol2-4-cyclodiphosphate -> 2-phospho-4--cytidine5-diphospho-2-C-methyl-D-erythritol | cytosol | 4.6.1.12 | nno:NONO_c04620 | -
Cdp-Me Kinase | 4--cytidine5-diphospho-2-C-methyl-D-erythritol + ATP <-> ADP + H+ + 2-phospho-4--cytidine5-diphospho-2-C-methyl-D-erythritol | cytosol | 2.7.1.148 | nno:NONO_c66510 | -
1-Deoxy-D-xylulose-5-phosphate isomeroreductase | 2-C-methyl-D-erythritol4-phosphate + NADP <-> NADPH + H+ + 1-deoxy-D-xylulose5-phosphate | cytosol | 1.1.1.267 | psim:KR76_10670 or nno:NONO_c55470 | -

Genes: fmr:Fuma_04616, nno:NONO_c25590, nno:NONO_c39330, nno:NONO_c38580, nno:NONO_c23490, nno:NONO_c55600, nsl:BOX37_29335, nno:NONO_c69630, sbh:SBI_00210, mtho:MOTHE_c13140, nno:NONO_c55620, nno:NONO_c65310, xcp:XCR_0125, nno:NONO_c55410, kit:CFP65_0693, nno:NONO_c04620, psim:KR76_10670, nno:NONO_c55470, nno:NONO_c66510, nno:NONO_c58030, nno:NONO_c65530

Subsystem: Terpenoid backbone biosynthesis